Peptidoglycan biosynthesis - Crinalium epipsammum
KEGG pathway cep00550
Organism: Crinalium epipsammum (Prokaryotes > Bacteria > Cyanobacteriota > Crinalium)
The steps and any description are KEGG's general ones. This genome's genes are matched to them by orthology.
Class: Metabolism > Glycan biosynthesis and metabolism

Peptidoglycan is a macromolecule made of long aminosugar strands cross-linked by short peptides. It forms the cell wall in bacteria surrounding the cytoplasmic membrane. The glycan strands are typically comprised of repeating N-acetylglucosamine (GlcNAc) and N-acetylmuramic acid (MurNAc) disaccharides. Each MurNAc is linked to a peptide of three to five amino acid residues. Disaccharide subunits are first assembled on the cytoplasmic side of the bacterial membrane on a polyisoprenoid anchor (lipid I and II). Polymerization of disaccharide subunits by transglycosylases and cross-linking of glycan strands by transpeptidases occur on the other side of the membrane. Bacterial cell wall biosynthesis inhibitors form a major class of antibiotics.

Reactions
- UDP-N-acetyl-alpha-D-glucosamine => UDP-N-acetyl-3-(1-carboxyvinyl)-D-glucosamine. Phosphoenolpyruvate + UDP-N-acetyl-alpha-D-glucosamine <=> UDP-N-acetyl-3-(1-carboxyvinyl)-D-glucosamine + Orthophosphate (R00660, EC 2.5.1.7). Catalysed by UDP-N-acetylglucosamine 1-carboxyvinyltransferase: Cri9333_3568.
- UDP-N-acetyl-3-(1-carboxyvinyl)-D-glucosamine => UDP-N-acetylmuramate. UDP-N-acetylmuramate + NAD+ <=> UDP-N-acetyl-3-(1-carboxyvinyl)-D-glucosamine + NADH + H+ (R03191, EC 1.3.1.98). Catalysed by UDP-N-acetylmuramate dehydrogenase: Cri9333_2334.
- UDP-N-acetylmuramate => UDP-N-acetylmuramoyl-L-alanine. ATP + UDP-N-acetylmuramate + L-Alanine <=> ADP + Orthophosphate + UDP-N-acetylmuramoyl-L-alanine (R03193, EC 6.3.2.8). Catalysed by UDP-N-acetylmuramate--alanine ligase: Cri9333_2335.
- UDP-N-acetylmuramoyl-L-alanine => UDP-N-acetylmuramoyl-L-alanyl-D-glutamate. ATP + UDP-N-acetylmuramoyl-L-alanine + D-Glutamate <=> ADP + Orthophosphate + UDP-N-acetylmuramoyl-L-alanyl-D-glutamate (R02783, EC 6.3.2.9). Catalysed by UDP-N-acetylmuramoylalanine--D-glutamate ligase: Cri9333_4291.
- UDP-N-acetylmuramoyl-L-alanyl-gamma-D-glutamyl-L-lysine + D-Alanyl-D-alanine => UDPMurNAc(oyl-L-Ala-D-gamma-Glu-L-Lys-D-Ala-D-Ala). ATP + UDP-N-acetylmuramoyl-L-alanyl-gamma-D-glutamyl-L-lysine + D-Alanyl-D-alanine <=> ADP + Orthophosphate + UDPMurNAc(oyl-L-Ala-D-gamma-Glu-L-Lys-D-Ala-D-Ala) (R04573, EC 6.3.2.10). Catalysed by UDP-N-acetylmuramoyl-tripeptide--D-alanyl-D-alanine ligase: Cri9333_1207.
- UDPMurNAc(oyl-L-Ala-D-gamma-Glu-L-Lys-D-Ala-D-Ala) + di-trans,poly-cis-Undecaprenyl phosphate => MurAc(oyl-L-Ala-D-gamma-Glu-L-Lys-D-Ala-D-Ala)-diphospho-undecaprenol. UDPMurNAc(oyl-L-Ala-D-gamma-Glu-L-Lys-D-Ala-D-Ala) + di-trans,poly-cis-Undecaprenyl phosphate <=> UMP + MurAc(oyl-L-Ala-D-gamma-Glu-L-Lys-D-Ala-D-Ala)-diphospho-undecaprenol (R05629, EC 2.7.8.13). Catalysed by phospho-N-acetylmuramoyl-pentapeptide-transferase: Cri9333_1315.
- MurAc(oyl-L-Ala-D-gamma-Glu-L-Lys-D-Ala-D-Ala)-diphospho-undecaprenol => Undecaprenyl-diphospho-N-acetylmuramoyl-(N-acetylglucosamine)-L-alanyl-gamma-D-glutamyl-L-lysyl-D-alanyl-D-alanine. MurAc(oyl-L-Ala-D-gamma-Glu-L-Lys-D-Ala-D-Ala)-diphospho-undecaprenol + UDP-N-acetyl-alpha-D-glucosamine <=> Undecaprenyl-diphospho-N-acetylmuramoyl-(N-acetylglucosamine)-L-alanyl-gamma-D-glutamyl-L-lysyl-D-alanyl-D-alanine + UDP (R05662, EC 2.4.1.227). Catalysed by UDP-N-acetylglucosamine--N-acetylmuramyl-(pentapeptide) pyrophosphoryl-undecaprenol N-acetylglucosamine transferase: Cri9333_2249.
- Undecaprenyl-diphospho-N-acetylmuramoyl-(N-acetylglucosamine)-L-alanyl-gamma-D-glutamyl-L-lysyl-D-alanyl-D-alanine => Undecaprenyl-diphospho-N-acetylmuramoyl-(N-acetylglucosamine)-L-alanyl-D-isoglutaminyl-L-lysyl-D-alanyl-D-alanine. ATP + Undecaprenyl-diphospho-N-acetylmuramoyl-(N-acetylglucosamine)-L-alanyl-gamma-D-glutamyl-L-lysyl-D-alanyl-D-alanine + Ammonia <=> ADP + Orthophosphate + Undecaprenyl-diphospho-N-acetylmuramoyl-(N-acetylglucosamine)-L-alanyl-D-isoglutaminyl-L-lysyl-D-alanyl-D-alanine (R05030, EC 6.3.5.13). Catalysed by lipid II isoglutaminyl synthase (glutamine-hydrolysing): Cri9333_1458; lipid II isoglutaminyl synthase (glutamine-hydrolysing): Cri9333_1457.
- UDP-N-acetylmuramoyl-L-alanyl-D-glutamate => UDP-N-acetylmuramoyl-L-alanyl-gamma-D-glutamyl-meso-2,6-diaminopimelate. ATP + UDP-N-acetylmuramoyl-L-alanyl-D-glutamate + meso-2,6-Diaminoheptanedioate <=> ADP + Orthophosphate + UDP-N-acetylmuramoyl-L-alanyl-gamma-D-glutamyl-meso-2,6-diaminopimelate (R02788, EC 6.3.2.13). Catalysed by UDP-N-acetylmuramoyl-L-alanyl-D-glutamate--2,6-diaminopimelate ligase: Cri9333_0078.
- UDP-N-acetylmuramoyl-L-alanyl-gamma-D-glutamyl-meso-2,6-diaminopimelate + D-Alanyl-D-alanine => UDP-N-acetylmuramoyl-L-alanyl-D-glutamyl-6-carboxy-L-lysyl-D-alanyl-D-alanine. ATP + UDP-N-acetylmuramoyl-L-alanyl-gamma-D-glutamyl-meso-2,6-diaminopimelate + D-Alanyl-D-alanine <=> ADP + Orthophosphate + UDP-N-acetylmuramoyl-L-alanyl-D-glutamyl-6-carboxy-L-lysyl-D-alanyl-D-alanine (R04617, EC 6.3.2.10). Catalysed by UDP-N-acetylmuramoyl-tripeptide--D-alanyl-D-alanine ligase: Cri9333_1207.
- UDP-N-acetylmuramoyl-L-alanyl-D-glutamyl-6-carboxy-L-lysyl-D-alanyl-D-alanine + di-trans,poly-cis-Undecaprenyl phosphate => Undecaprenyl-diphospho-N-acetylmuramoyl-L-alanyl-D-glutamyl-meso-2,6-diaminopimeloyl-D-alanyl-D-alanine. UDP-N-acetylmuramoyl-L-alanyl-D-glutamyl-6-carboxy-L-lysyl-D-alanyl-D-alanine + di-trans,poly-cis-Undecaprenyl phosphate <=> UMP + Undecaprenyl-diphospho-N-acetylmuramoyl-L-alanyl-D-glutamyl-meso-2,6-diaminopimeloyl-D-alanyl-D-alanine (R05630, EC 2.7.8.13). Catalysed by phospho-N-acetylmuramoyl-pentapeptide-transferase: Cri9333_1315.
- Undecaprenyl-diphospho-N-acetylmuramoyl-L-alanyl-D-glutamyl-meso-2,6-diaminopimeloyl-D-alanyl-D-alanine => Undecaprenyl-diphospho-N-acetylmuramoyl-(N-acetylglucosamine)-L-alanyl-D-glutamyl-meso-2,6-diaminopimeloyl-D-alanyl-D-alanine. Undecaprenyl-diphospho-N-acetylmuramoyl-L-alanyl-D-glutamyl-meso-2,6-diaminopimeloyl-D-alanyl-D-alanine + UDP-N-acetyl-alpha-D-glucosamine <=> Undecaprenyl-diphospho-N-acetylmuramoyl-(N-acetylglucosamine)-L-alanyl-D-glutamyl-meso-2,6-diaminopimeloyl-D-alanyl-D-alanine + UDP (R05032, EC 2.4.1.227). Catalysed by UDP-N-acetylglucosamine--N-acetylmuramyl-(pentapeptide) pyrophosphoryl-undecaprenol N-acetylglucosamine transferase: Cri9333_2249.
- UDP-N-acetyl-3-(1-carboxyvinyl)-D-glucosamine => UDP-N-acetylmuramate. UDP-N-acetylmuramate + NADP+ <=> UDP-N-acetyl-3-(1-carboxyvinyl)-D-glucosamine + NADPH + H+ (R03192, EC 1.3.1.98). Catalysed by UDP-N-acetylmuramate dehydrogenase: Cri9333_2334.
- D-Alanine <=> D-Alanyl-D-alanine. ATP + 2 D-Alanine <=> ADP + Orthophosphate + D-Alanyl-D-alanine (R01150, EC 6.3.2.4). Catalysed by D-alanine-D-alanine ligase: Cri9333_2375, Cri9333_2046.
- trans,trans-Farnesyl diphosphate => di-trans,poly-cis-Undecaprenyl diphosphate. trans,trans-Farnesyl diphosphate + 8 Isopentenyl diphosphate <=> di-trans,poly-cis-Undecaprenyl diphosphate + 8 Diphosphate (R06447, EC 2.5.1.31). Catalysed by undecaprenyl diphosphate synthase: Cri9333_0173.
- di-trans,poly-cis-Undecaprenyl diphosphate => di-trans,poly-cis-Undecaprenyl phosphate. di-trans,poly-cis-Undecaprenyl diphosphate + H2O <=> di-trans,poly-cis-Undecaprenyl phosphate + Orthophosphate (R05627, EC 3.6.1.27). Catalysed by undecaprenyl-diphosphatase: Cri9333_0262.

Other genes on the map
- Cri9333_3634: penicillin-binding protein, 1A family [K05366; EC 2.4.99.28, 3.4.16.4]
- Cri9333_3079: penicillin-binding protein 2 [K05515; EC 3.4.16.4]
- Cri9333_1721: penicillin-binding protein transpeptidase [K03587; EC 3.4.16.4]
- Cri9333_2001: D-alanyl-D-alaninecarboxypeptidase/D-alanyl-D-al anine-endopeptidase [K07259; EC 3.4.16.4, 3.4.21.-]
- Cri9333_2981: peptidase M15B and M15C DD-carboxypeptidase VanY/endolysin [K07260; EC 3.4.17.14]
